Pathway: Valine, leucine and isoleucine degradation - Luteibacter flocculans
KEGG pathway lfl00280
Organism: Luteibacter flocculans (Prokaryotes > Bacteria > other Gammaproteobacteria > Luteibacter)
Derived from the reference map by orthology, which does not show that the pathway is active here.
Class: Metabolism > Amino acid metabolism

Leucine degradation, leucine => acetoacetate + acetyl-CoA (module M00036, complete in this genome)
(1) L-Leucine <=> 4-Methyl-2-oxopentanoate. L-Leucine + 2-Oxoglutarate <=> 4-Methyl-2-oxopentanoate + L-Glutamate (R01090, EC 2.6.1.42). Catalysed by branched-chain amino acid aminotransferase: IM816_01165, IM816_15645.
(2) 4-Methyl-2-oxopentanoate + Enzyme N6-(lipoyl)lysine => [Dihydrolipoyllysine-residue (2-methylpropanoyl)transferase] S-(3-methylbutanoyl)dihydrolipoyllysine. 4-Methyl-2-oxopentanoate + Thiamin diphosphate <=> 3-Methyl-1-hydroxybutyl-ThPP + CO2 (R07601, EC 1.2.4.4). Catalysed by 2-oxoisovalerate dehydrogenase E1 component subunit alpha: pdhA (IM816_14685); 2-oxoisovalerate dehydrogenase E1 component subunit beta: IM816_14690; 2-oxoisovalerate dehydrogenase E1 component: IM816_12570. Then: 3-Methyl-1-hydroxybutyl-ThPP + Enzyme N6-(lipoyl)lysine <=> [Dihydrolipoyllysine-residue (2-methylpropanoyl)transferase] S-(3-methylbutanoyl)dihydrolipoyllysine + Thiamin diphosphate (R07602, EC 1.2.4.4). Catalysed by 2-oxoisovalerate dehydrogenase E1 component subunit alpha: pdhA; 2-oxoisovalerate dehydrogenase E1 component subunit beta: IM816_14690; 2-oxoisovalerate dehydrogenase E1 component: IM816_12570.
(3) [Dihydrolipoyllysine-residue (2-methylpropanoyl)transferase] S-(3-methylbutanoyl)dihydrolipoyllysine => 3-Methylbutanoyl-CoA + Enzyme N6-(dihydrolipoyl)lysine. 3-Methylbutanoyl-CoA + Enzyme N6-(dihydrolipoyl)lysine <=> CoA + [Dihydrolipoyllysine-residue (2-methylpropanoyl)transferase] S-(3-methylbutanoyl)dihydrolipoyllysine (R04097, EC 2.3.1.168). Catalysed by 2-oxoisovalerate dehydrogenase E2 component (dihydrolipoyl transacylase): IM816_14695.
(4) Enzyme N6-(dihydrolipoyl)lysine => Enzyme N6-(lipoyl)lysine. Enzyme N6-(dihydrolipoyl)lysine + NAD+ <=> Enzyme N6-(lipoyl)lysine + NADH + H+ (R07618, EC 1.8.1.4). Catalysed by dihydrolipoyl dehydrogenase: lpdA (IM816_02365), lpdA (IM816_10800).
(5) From the product of step 3: 3-Methylbutanoyl-CoA => 3-Methylcrotonyl-CoA. 3-Methylbutanoyl-CoA + FAD <=> 3-Methylcrotonyl-CoA + FADH2 (R04095, EC 1.3.8.4). Catalysed by isovaleryl-CoA dehydrogenase: IM816_12430.
(6) 3-Methylcrotonyl-CoA => 3-Methylglutaconyl-CoA. ATP + 3-Methylcrotonyl-CoA + HCO3- <=> ADP + Orthophosphate + 3-Methylglutaconyl-CoA (R04138, EC 6.4.1.4). Catalysed by 3-methylcrotonyl-CoA carboxylase alpha subunit: IM816_11845; 3-methylcrotonyl-CoA carboxylase beta subunit: IM816_12450.
(7) 3-Methylglutaconyl-CoA <=> (S)-3-Hydroxy-3-methylglutaryl-CoA. (S)-3-Hydroxy-3-methylglutaryl-CoA <=> 3-Methylglutaconyl-CoA + H2O (R02085, EC 4.2.1.18). Catalysed by methylglutaconyl-CoA hydratase: IM816_07840.
(8) (S)-3-Hydroxy-3-methylglutaryl-CoA => Acetoacetate. (S)-3-Hydroxy-3-methylglutaryl-CoA <=> Acetyl-CoA + Acetoacetate (R01360, EC 4.1.3.4). Catalysed by hydroxymethylglutaryl-CoA lyase: IM816_11850.

Further reactions
* L-Leucine <=> 4-Methyl-2-oxopentanoate. L-Leucine + H2O + NAD+ <=> 4-Methyl-2-oxopentanoate + Ammonia + NADH + H+ (R01088, EC 1.4.1.9). Catalysed by leucine dehydrogenase: IM816_12335.
* 3-Methyl-2-oxobutanoic acid + Thiamin diphosphate => 2-Methyl-1-hydroxypropyl-ThPP. 3-Methyl-2-oxobutanoic acid + Thiamin diphosphate <=> 2-Methyl-1-hydroxypropyl-ThPP + CO2 (R07599, EC 1.2.4.4). Catalysed by 2-oxoisovalerate dehydrogenase E1 component subunit alpha: pdhA; 2-oxoisovalerate dehydrogenase E1 component subunit beta: IM816_14690; 2-oxoisovalerate dehydrogenase E1 component: IM816_12570.
* 2-Methyl-1-hydroxypropyl-ThPP + Enzyme N6-(lipoyl)lysine <=> [Dihydrolipoyllysine-residue (2-methylpropanoyl)transferase] S-(2-methylpropanoyl)dihydrolipoyllysine + Thiamin diphosphate (R07600, EC 1.2.4.4). Catalysed by 2-oxoisovalerate dehydrogenase E1 component subunit alpha: pdhA; 2-oxoisovalerate dehydrogenase E1 component subunit beta: IM816_14690; 2-oxoisovalerate dehydrogenase E1 component: IM816_12570.
* (S)-3-Methyl-2-oxopentanoic acid + Thiamin diphosphate => 2-Methyl-1-hydroxybutyl-ThPP. (S)-3-Methyl-2-oxopentanoic acid + Thiamin diphosphate <=> 2-Methyl-1-hydroxybutyl-ThPP + CO2 (R07603, EC 1.2.4.4). Catalysed by 2-oxoisovalerate dehydrogenase E1 component subunit alpha: pdhA; 2-oxoisovalerate dehydrogenase E1 component subunit beta: IM816_14690; 2-oxoisovalerate dehydrogenase E1 component: IM816_12570.
* Enzyme N6-(lipoyl)lysine + 2-Methyl-1-hydroxybutyl-ThPP => [Dihydrolipoyllysine-residue (2-methylpropanoyl)transferase] S-(2-methylbutanoyl)dihydrolipoyllysine + Thiamin diphosphate. 2-Methyl-1-hydroxybutyl-ThPP + Enzyme N6-(lipoyl)lysine <=> [Dihydrolipoyllysine-residue (2-methylpropanoyl)transferase] S-(2-methylbutanoyl)dihydrolipoyllysine + Thiamin diphosphate (R07604, EC 1.2.4.4). Catalysed by 2-oxoisovalerate dehydrogenase E1 component subunit alpha: pdhA; 2-oxoisovalerate dehydrogenase E1 component subunit beta: IM816_14690; 2-oxoisovalerate dehydrogenase E1 component: IM816_12570.
* [Dihydrolipoyllysine-residue (2-methylpropanoyl)transferase] S-(2-methylbutanoyl)dihydrolipoyllysine => (S)-2-Methylbutanoyl-CoA + Enzyme N6-(dihydrolipoyl)lysine. (S)-2-Methylbutanoyl-CoA + Enzyme N6-(dihydrolipoyl)lysine <=> CoA + [Dihydrolipoyllysine-residue (2-methylpropanoyl)transferase] S-(2-methylbutanoyl)dihydrolipoyllysine (R03174, EC 2.3.1.168). Catalysed by 2-oxoisovalerate dehydrogenase E2 component (dihydrolipoyl transacylase): IM816_14695.
* 2-Methylbut-2-enoyl-CoA => (2S,3S)-3-Hydroxy-2-methylbutanoyl-CoA. (2S,3S)-3-Hydroxy-2-methylbutanoyl-CoA <=> 2-Methylbut-2-enoyl-CoA + H2O (R04204, EC 4.2.1.17). Catalysed by 3-hydroxyacyl-CoA dehydrogenase / enoyl-CoA hydratase / 3-hydroxybutyryl-CoA epimerase: IM816_07385.
* (2S,3S)-3-Hydroxy-2-methylbutanoyl-CoA <=> 2-Methylacetoacetyl-CoA. (2S,3S)-3-Hydroxy-2-methylbutanoyl-CoA + NAD+ <=> 2-Methylacetoacetyl-CoA + NADH + H+ (R04203, EC 1.1.1.35). Catalysed by 3-hydroxyacyl-CoA dehydrogenase / enoyl-CoA hydratase / 3-hydroxybutyryl-CoA epimerase: IM816_07385.
* 2-Methylacetoacetyl-CoA => Propanoyl-CoA + Acetyl-CoA. Propanoyl-CoA + Acetyl-CoA <=> CoA + 2-Methylacetoacetyl-CoA (R00927, EC 2.3.1.16). Catalysed by acetyl-CoA acyltransferase: IM816_09650.
* Acetyl-CoA <=> Acetoacetyl-CoA. 2 Acetyl-CoA <=> CoA + Acetoacetyl-CoA (R00238, EC 2.3.1.16, 2.3.1.9). Catalysed by acetyl-CoA C-acetyltransferase: IM816_00795, IM816_12440; acetyl-CoA acyltransferase: IM816_09650.
* [Dihydrolipoyllysine-residue (2-methylpropanoyl)transferase] S-(2-methylpropanoyl)dihydrolipoyllysine => 2-Methylpropanoyl-CoA + Enzyme N6-(dihydrolipoyl)lysine. 2-Methylpropanoyl-CoA + Enzyme N6-(dihydrolipoyl)lysine <=> CoA + [Dihydrolipoyllysine-residue (2-methylpropanoyl)transferase] S-(2-methylpropanoyl)dihydrolipoyllysine (R02662, EC 2.3.1.168). Catalysed by 2-oxoisovalerate dehydrogenase E2 component (dihydrolipoyl transacylase): IM816_14695.
* 2-Methylprop-2-enoyl-CoA => (S)-3-Hydroxyisobutyryl-CoA. 2-Methylprop-2-enoyl-CoA + H2O <=> (S)-3-Hydroxyisobutyryl-CoA (R04224, EC 4.2.1.17). Catalysed by 3-hydroxyacyl-CoA dehydrogenase / enoyl-CoA hydratase / 3-hydroxybutyryl-CoA epimerase: IM816_07385.
* (S)-3-Hydroxyisobutyrate <=> (S)-Methylmalonate semialdehyde. (S)-3-Hydroxyisobutyrate + NAD+ <=> (S)-Methylmalonate semialdehyde + NADH + H+ (R05066, EC 1.1.1.31). Catalysed by 3-hydroxyisobutyrate dehydrogenase: IM816_00855, IM816_09500.
* (S)-Methylmalonate semialdehyde => Methylmalonate. (S)-Methylmalonate semialdehyde + NAD+ + H2O <=> Methylmalonate + NADH + H+ (R03869, EC 1.2.1.3). Catalysed by aldehyde dehydrogenase (NAD+): IM816_06295, IM816_12290.
* 3-Methylcrotonyl-CoA <=> 3-Hydroxyisovaleryl-CoA. 3-Hydroxyisovaleryl-CoA <=> 3-Methylcrotonyl-CoA + H2O (R04137, EC 4.2.1.17). Catalysed by 3-hydroxyacyl-CoA dehydrogenase / enoyl-CoA hydratase / 3-hydroxybutyryl-CoA epimerase: IM816_07385.
* L-Valine <=> 3-Methyl-2-oxobutanoic acid. L-Valine + 2-Oxoglutarate <=> 3-Methyl-2-oxobutanoic acid + L-Glutamate (R01214, EC 2.6.1.42). Catalysed by branched-chain amino acid aminotransferase: IM816_01165, IM816_15645.
* L-Valine <=> 3-Methyl-2-oxobutanoic acid. L-Valine + H2O + NAD+ <=> 3-Methyl-2-oxobutanoic acid + Ammonia + NADH + H+ (R01434, EC 1.4.1.9). Catalysed by leucine dehydrogenase: IM816_12335.
* 2-Methyl-3-oxopropanoate => Propanoyl-CoA. 2-Methyl-3-oxopropanoate + CoA + NAD+ <=> Propanoyl-CoA + CO2 + NADH + H+ (R00922, EC 1.2.1.27). Catalysed by malonate-semialdehyde dehydrogenase (acetylating) / methylmalonate-semialdehyde dehydrogenase: IM816_15040.
* L-Isoleucine <=> (S)-3-Methyl-2-oxopentanoic acid. L-Isoleucine + 2-Oxoglutarate <=> (S)-3-Methyl-2-oxopentanoic acid + L-Glutamate (R02199, EC 2.6.1.42). Catalysed by branched-chain amino acid aminotransferase: IM816_01165, IM816_15645.
* L-3-Aminoisobutanoate <=> (S)-Methylmalonate semialdehyde. L-3-Aminoisobutanoate + 2-Oxoglutarate <=> (S)-Methylmalonate semialdehyde + L-Glutamate (R04188, EC 2.6.1.22). Catalysed by 4-aminobutyrate aminotransferase / (S)-3-amino-2-methylpropionate transaminase / 5-aminovalerate transaminase: IM816_14030.

Other genes on the map
* IM816_10370: CoA transferase subunit
* IM816_10375: CoA transferase subunit

Modules complete in this genome
* Leucine degradation, leucine => acetoacetate + acetyl-CoA (M00036)
